Pseudomonas simiae WCS417
=========================

Carbohydrate-active enzymes of this genome, by CAZy family (locus or protein name [GenBank protein]).
Taxonomy ID: 321846
Lineage: cellular organisms; Bacteria; Pseudomonadati; Pseudomonadota; Gammaproteobacteria; Pseudomonadales; Pseudomonadaceae; Pseudomonas
Glycoside Hydrolases (GH) in 36 proteins; GlycosylTransferases (GT) in 47 proteins; Polysaccharide Lyases (PL) in 2 proteins; Carbohydrate Esterases (CE) in 5 proteins; Auxiliary Activitys (AA) in 2 proteins; Carbohydrate-Binding Modules (CBM) in 7 proteins

GH3
  PS417_07620 [AIB35446.1]
  PS417_06840 [AIB35295.1]
GH13
  PS417_23045 [AIB38408.1]
  PS417_14290 [AIB36734.1]
  PS417_12800 [AIB36444.1]
  PS417_12795 [AIB36443.1]
  PS417_14495 [AIB36771.1]
GH15
  PS417_09685 [AIB35837.1]
GH17
  PS417_08850 [AIB35688.1]
GH17+GT2
  PS417_06160 [AIB35162.1]
GH19
  PS417_10225 [AIB35939.1]
  PS417_05795 [AIB35090.1]
GH23
  PS417_23025 [AIB38404.1]
  PS417_07550 [AIB35433.1]
  PS417_20940 [AIB38001.1]
  PS417_08355 [AIB35589.1]
  PS417_10770 [AIB36047.1]
GH23+CBM50+CBM50
  PS417_12215 [AIB36330.1]
GH39
  PS417_09610 [AIB35822.1]
GH50
  PS417_06515 [AIB35233.1]
GH73
  PS417_19870 [AIB37795.1]
GH77
  PS417_14490 [AIB36770.1]
GH102
  PS417_26475 [AIB39062.1]
GH103
  PS417_24715 [AIB38730.1]
  PS417_24680 [AIB38723.1]
GH166+CE21
  PS417_01390 [AIB34238.1]
GH186
  PS417_05910 (MdoD) [AIB35113.1]
  PS417_01790 [AIB34314.1]
GHnc
  PS417_10620 [AIB36017.1]
  PS417_15545 [AIB36970.1]
  PS417_21420 [AIB38095.1]
  PS417_24710 [AIB38729.1]
GT2
  PS417_14525 [AIB36777.1]
  PS417_13790 [AIB36637.1]
  PS417_02090 [AIB34374.1]
  PS417_00750 [AIB34115.1]
  PS417_09630 [AIB35826.1]
  PS417_04840 [AIB34904.1]
  PS417_01795 [AIB34315.1]
  PS417_02290 [AIB34412.1]
  PS417_08210 [AIB35562.1]
  PS417_20620 [AIB37939.1]
  PS417_20670 [AIB37949.1]
  PS417_25065 [AIB38789.1]
  PS417_08200 [AIB35560.1]
GT2+GT2+GTnc
  PS417_20105 [AIB37840.1]
GT4
  PS417_02285 [AIB34411.1]
  PS417_02240 [AIB34402.1]
  PS417_23525 [AIB38497.1]
  PS417_01415 [AIB34243.1]
  PS417_08180 [AIB35556.1]
  PS417_09600 [AIB35820.1]
  PS417_09605 [AIB35821.1]
  PS417_09615 [AIB35823.1]
  PS417_25070 [AIB38790.1]
GT5
  PS417_14480 [AIB36768.1]
GT9
  PS417_02230 [AIB34400.1]
  PS417_02235 [AIB34401.1]
GT19
  PS417_06275 [AIB35185.1]
GT28
  PS417_04640 (MurG) [AIB34864.1]
GT30
  PS417_02345 [AIB34422.1]
GT35
  PS417_01675 [AIB34292.1]
GT51
  PS417_26790 (MtgA) [AIB39125.1]
  PS417_01955 [AIB34347.1]
  PS417_23825 [AIB38556.1]
  PS417_28435 [AIB39449.1]
  PS417_03025 [AIB34554.1]
GT83
  PS417_13805 [AIB36640.1]
  PS417_17785 [AIB37400.1]
GT104
  PS417_08475 [AIB35613.1]
GT119
  PS417_04635 [AIB34863.1]
  PS417_24720 [AIB38731.1]
GT121
  PS417_02295 [AIB34413.1]
GTnc
  PS417_08195 [AIB35559.1]
  PS417_12730 [AIB36430.1]
  PS417_20655 [AIB37946.1]
  PS417_20650 [AIB37945.1]
PL5
  PS417_04810 (AlgL) [AIB34898.1]
PL7
  PS417_26410 [AIB39049.1]
CE4
  PS417_19415 [AIB37706.1]
CE4+GH153
  PS417_00745 (PgaB) [AIB34114.1]
CE9
  PS417_22985 [AIB38397.1]
CE11
  PS417_04670 [AIB34870.1]
AA10
  PS417_25165 [AIB38807.1]
  PS417_25145 (fragment) [AIB38804.1]
CBM48+GH13
  PS417_14505 [AIB36773.1]
  PS417_14485 [AIB36769.1]
  PS417_12805 [AIB36445.1]
CBM50
  PS417_01280 [AIB34216.1]
  PS417_02475 [AIB34448.1]
  PS417_06360 [AIB35202.1]